A KEGG organism pathway
Organism: Streptomyces leeuwenhoekii (Prokaryotes > Bacteria > Actinomycetota > Streptomyces)
Projected from a reference pathway through KEGG orthologs, so not all of it need apply to this organism.

## Interactions and regulation (reference wiring, genes placed by orthology)
  sle_57060 [ptsI] activates sle_18380 [ptsH] by phosphorylation.
  sle_18380 [ptsH] activates sle_57070 [crr], sle_43640 [nagE]/sle_43650 [nagE] and sle_39220 [scrA] by phosphorylation.
  sle_57070 [crr] is linked to D-Glucose 6-phosphate (relation type not given).
  sle_43640 [nagE]/sle_43650 [nagE] is linked to N-Acetyl-D-glucosamine 6-phosphate (relation type not given).
  sle_57070 [crr] is linked to Maltose 6'-phosphate/D-Glucose 6-phosphate (relation type not given).
  sle_39220 [scrA] is linked to Sucrose 6-phosphate (relation type not given).
  sle_57070 [crr] is linked to Arbutin 6-phosphate/Salicin 6-phosphate/6-Phospho-beta-D-glucosyl-(1,4)-D-glucose (relation type not given).
  sle_57070 [crr] is linked to N-Acetylmuramic acid 6-phosphate (relation type not given).
  sle_57070 [crr] is linked to alpha,alpha'-Trehalose 6-phosphate (relation type not given).
  sle_18380 [ptsH] activates sle_40890 [fruA] by phosphorylation.
  D-Glucose is linked to sle_57070 [crr] (relation type not given).
  sle_40870 [fruK] is linked to beta-D-Fructose 1,6-bisphosphate (relation type not given).
  N-Acetyl-D-glucosamine is linked to sle_43640 [nagE]/sle_43650 [nagE] (relation type not given).
  Maltose/D-Glucose is linked to sle_57070 [crr] (relation type not given).
  Sucrose is linked to sle_39220 [scrA] (relation type not given).
  Arbutin/Salicin/Cellobiose is linked to sle_57070 [crr] (relation type not given).
  alpha,alpha-Trehalose is linked to sle_57070 [crr] (relation type not given).
  N-Acetylmuramate is linked to sle_57070 [crr] (relation type not given).

## Genes
  sle_57060: Phosphoenolpyruvate-protein phosphotransferase [K08483; EC 2.7.3.9]
  sle_18380: Phosphocarrier protein HPr [K02784]
  sle_57070: PTS system glucose-specific EIICBA component [K02777; EC 2.7.1.-]
  sle_43640: PTS system N-acetylglucosamine-specific EIICB component [K02804; EC 2.7.1.193]
  sle_43650: PTS system glucose-specific EIICBA component [K02804; EC 2.7.1.193]
  sle_39220: Putative PTS system EIIBC component ybbF [K02810; EC 2.7.1.211]
  sle_40890: PTS system fructose-specific EIIABC component [K02770; EC 2.7.1.202]
  sle_40870: 1-phosphofructokinase [K00882; EC 2.7.1.56]

Name of this pathway: Phosphotransferase system (PTS) - Streptomyces leeuwenhoekii
KEGG pathway sle02060
Class: Environmental Information Processing > Membrane transport

The phosphoenolpyruvate (PEP)-dependent phosphotransferase system (PTS) is a major mechanism used by bacteria for uptake of carbohydrates, particularly hexoses, hexitols, and disaccharides, where the source of energy is from PEP. The PTS consists of two general components, enzyme I (EI) and histidine phosphocarrier protein (HPr), and of membrane-bound sugar specific permeases (enzymes II). Each enzyme II (EII) complex consists of one or two hydrophobic integral membrane domains (domains C and D) and two hydrophilic domains (domains A and B). EII complexes may exist as distinct proteins or as a single multidomain protein. The PTS catalyzes the uptake of carbohydrates and their conversion into their respective phosphoesters during transport. There are four successive phosphoryl transfers in the PTS. Initial autophosphorylation of EI, using PEP as a substrate, is followed by transfer of the phosphoryl group from EI to HPr. EIIA catalyzes the self-phosphoryl transfer from HPr after which the phosphoryl group is transferred to histidine or cysteine residues of EIIB. The sugar is transported through the membrane-bound EIIC and is phosphorylated by the appropriate sugar-specific EIIB.
